Na+-translocating Fd:NADH oxidoreductase in Planctopirus limnophila DSM 3776

Genome GCF_000092105.1 (Planctomycetota); 1 of 6 orthologous groups present.

- RnfB, Na+-translocating ferredoxin:NAD+ oxidoreductase RNF, RnfB subunit (COG2878; EC 7.2.1.2): PLIM_RS15685 (WP_013111308.1, 554 aa)
  2 reduced [2Fe-2S]-[ferredoxin] + Na(+)(in) + NAD(+) + H(+) = 2 oxidized [2Fe-2S]-[ferredoxin] + Na(+)(out) + NADH
Not found in this genome: RnfA (COG4657), RnfC (COG4656), RnfD (COG4658), RnfE (COG4660), RnfG (COG4659)
